Xylene degradation - Mycobacteroides salmoniphilum
KEGG pathway msal00622
Organism: Mycobacteroides salmoniphilum (Prokaryotes > Bacteria > Actinomycetota > Mycobacteroides)
Derived from the reference map by orthology, which does not show that the pathway is active here.
Class: Metabolism > Xenobiotics biodegradation and metabolism

Reactions:
  4-Methylbenzyl alcohol => p-Tolualdehyde. 4-Methylbenzyl alcohol + NAD+ <=> p-Tolualdehyde + NADH + H+ (R05282, EC 1.1.1.90). Catalysed by aryl-alcohol dehydrogenase: geoA (DSM43276_04246).
  2-Methylbenzyl alcohol => 2-Methylbenzaldehyde. 2-Methylbenzyl alcohol + NAD+ <=> 2-Methylbenzaldehyde + NADH + H+ (R05348, EC 1.1.1.90). Catalysed by aryl-alcohol dehydrogenase: geoA.
  3-Methylbenzyl alcohol => 3-Methylbenzaldehyde. 3-Methylbenzyl alcohol + NAD+ <=> 3-Methylbenzaldehyde + NADH + H+ (R05347, EC 1.1.1.90). Catalysed by aryl-alcohol dehydrogenase: geoA.
  2-Hydroxy-2,4-pentadienoate => 4-Hydroxy-2-oxopentanoate. 2-Hydroxy-2,4-pentadienoate + H2O <=> 4-Hydroxy-2-oxopentanoate (R02601, EC 4.2.1.80). Catalysed by 2-keto-4-pentenoate hydratase: tesE (DSM43276_00542).
  4-Hydroxy-2-oxopentanoate => Pyruvate + Acetaldehyde. Acetaldehyde + Pyruvate <=> 4-Hydroxy-2-oxopentanoate (R00750, EC 4.1.3.39). Catalysed by 4-hydroxy 2-oxovalerate aldolase: DSM43276_00544.
  Acetaldehyde <=> Acetyl-CoA. Acetaldehyde + CoA + NAD+ <=> Acetyl-CoA + NADH + H+ (R00228, EC 1.2.1.10). Catalysed by acetaldehyde dehydrogenase: mhpF (DSM43276_00543).
